Receptor: GP9
Organism: Ovis aries

Ligands in cell-cell communication lists:
VWF: listed by ConnectomeDB2025; inferred from the human pair; PMID 12361948